# Phenylalanine metabolism - Streptomyces hawaiiensis
KEGG pathway shaw00360
Organism: Streptomyces hawaiiensis (Prokaryotes > Bacteria > Actinomycetota > Streptomyces)
The steps and any description are KEGG's general ones. This genome's genes are matched to them by orthology.
Only part of this genome's gene assignments is listed here.
Class: Metabolism > Amino acid metabolism

## Phenylacetate degradation, phenylaxetate => acetyl-CoA/succinyl-CoA (module M00878, partly present)
(1) Phenylacetic acid => Phenylacetyl-CoA. ATP + Phenylacetic acid + CoA <=> AMP + Diphosphate + Phenylacetyl-CoA (R02539, EC 6.2.1.30). Catalysed by phenylacetate-CoA ligase: paaF (CEB94_03865).
(2) Phenylacetyl-CoA => 2-(1,2-Epoxy-1,2-dihydrophenyl)acetyl-CoA. Phenylacetyl-CoA + Oxygen + NADPH + H+ <=> 2-(1,2-Epoxy-1,2-dihydrophenyl)acetyl-CoA + H2O + NADP+ (R09838, EC 1.14.13.149). Catalysed by ring-1,2-phenylacetyl-CoA epoxidase subunit PaaC: paaI (CEB94_03850); ring-1,2-phenylacetyl-CoA epoxidase subunit PaaD: paaJ (CEB94_03845).
(3) 2-(1,2-Epoxy-1,2-dihydrophenyl)acetyl-CoA <=> 2-Oxepin-2(3H)-ylideneacetyl-CoA (R09837, EC 5.3.3.18). Catalysed by 2-(1,2-epoxy-1,2-dihydrophenyl)acetyl-CoA isomerase: CEB94_17950.
(4) 2-Oxepin-2(3H)-ylideneacetyl-CoA => 3-Oxo-5,6-dehydrosuberyl-CoA semialdehyde. Reaction R09836.
(5) 3-Oxo-5,6-dehydrosuberyl-CoA semialdehyde => 3-Oxo-5,6-dehydrosuberyl-CoA. Reaction R09820.
(6) 3-Oxo-5,6-dehydrosuberyl-CoA => 5-Carboxy-2-pentenoyl-CoA. 3-Oxo-5,6-dehydrosuberyl-CoA + CoA <=> 5-Carboxy-2-pentenoyl-CoA + Acetyl-CoA (R09839, EC 2.3.1.223). Catalysed by 2-(1,2-epoxy-1,2-dihydrophenyl)acetyl-CoA isomerase: CEB94_17950.
(7) 5-Carboxy-2-pentenoyl-CoA => (3S)-3-Hydroxyadipyl-CoA. 5-Carboxy-2-pentenoyl-CoA + H2O <=> (3S)-3-Hydroxyadipyl-CoA (R06942, EC 4.2.1.17). Catalysed by enoyl-CoA hydratase: CEB94_28520.
(8) (3S)-3-Hydroxyadipyl-CoA => 3-Oxoadipyl-CoA. (3S)-3-Hydroxyadipyl-CoA + NAD+ <=> 3-Oxoadipyl-CoA + NADH + H+ (R06941, EC 1.1.1.157). Catalysed by 3-hydroxybutyryl-CoA dehydrogenase: CEB94_08340, CEB94_20820, CEB94_28100, CEB94_34130, CEB94_37130, CEB94_39670.
(9) 3-Oxoadipyl-CoA => Succinyl-CoA. Reaction R00829.

## Further reactions
- trans-Cinnamate => cis-3-(3-Carboxyethenyl)-3,5-cyclohexadiene-1,2-diol. trans-Cinnamate + Oxygen + NADH + H+ <=> cis-3-(3-Carboxyethenyl)-3,5-cyclohexadiene-1,2-diol + NAD+ (R06783, EC 1.14.12.19). Catalysed by 3-phenylpropionate/trans-cinnamate dioxygenase ferredoxin reductase component: CEB94_11420, CEB94_13315.
- Phenylpropanoate => cis-3-(Carboxy-ethyl)-3,5-cyclo-hexadiene-1,2-diol. Phenylpropanoate + Oxygen + NADH + H+ <=> cis-3-(Carboxy-ethyl)-3,5-cyclo-hexadiene-1,2-diol + NAD+ (R06782, EC 1.14.12.19). Catalysed by 3-phenylpropionate/trans-cinnamate dioxygenase ferredoxin reductase component: CEB94_11420, CEB94_13315.
- Phenylpyruvate => 2-Hydroxyphenylacetate. Phenylpyruvate + Oxygen <=> 2-Hydroxyphenylacetate + CO2 (R01372, EC 1.13.11.27). Catalysed by 4-hydroxyphenylpyruvate dioxygenase: hppD (CEB94_15935).
- L-Phenylalanine => 2-Phenylacetamide. L-Phenylalanine + Oxygen <=> 2-Phenylacetamide + CO2 (R00698, EC 1.11.1.21). Catalysed by catalase-peroxidase: katG (CEB94_39045).
- Phenethylamine <=> Phenylacetaldehyde. Phenethylamine + Oxygen + H2O <=> Phenylacetaldehyde + Ammonia + Hydrogen peroxide (R02613, EC 1.4.3.4). Catalysed by monoamine oxidase: CEB94_05210.
- Phenylethyl alcohol <=> Phenylacetaldehyde. Phenylethyl alcohol + NAD+ <=> Phenylacetaldehyde + NADH + H+ (R02611, EC 1.1.1.90). Catalysed by aryl-alcohol dehydrogenase: CEB94_37750.
